Organism: Lawsonibacter hominis. Proteins placed by automatic annotation (unreviewed entries).

Other members. Genes: H8S57_09830 (A0A8J6J592)

Pathway: protein glycosylation (protein modification) in Lawsonibacter hominis.
